Organism: Elizabethkingia bruuniana. Proteins placed by automatic annotation (unreviewed entries).

Sub-pathway: protoheme from protoporphyrin-IX
Step 1 of 1: protoporphyrin ferrochelatase (EC 4.98.1.1); coproporphyrin ferrochelatase (EC 4.99.1.9). Genes: hemH (I6H88_05805, A0A7T7V1P7)
  heme b + 2 H(+) = protoporphyrin IX + Fe(2+) [RHEA:22584]
  Fe-coproporphyrin III + 2 H(+) = coproporphyrin III + Fe(2+) [RHEA:49572]

Pathway: protoheme biosynthesis (porphyrin-containing compound metabolism) in Elizabethkingia bruuniana.
